Path2Models BMID000000141780: Fluorobenzoate degradation
Organism: Botryotinia fuckeliana (strain B05.10)
2 reactions and 4 genes.
The model assigns no subsystems; reactions are grouped by the KEGG pathway of their KEGG reaction, so a group may be only a fragment of its pathway. Arrows are two-way because the pipeline did not curate directions.

1. 4-fluorocatechol:oxygen 1,2-oxidoreductase (MNXR44384_i), EC 1.13.11.1
   2 H(+) + 3-Fluoro-cis,cis-muconate <=> dioxygen + 4-Fluorocatechol  (intracellular)
   Genes: BCIN_06g04460 or BCIN_03g08130

2. 4-fluoromuconolactone lactonohydrolase (MNXR60665_i), EC 3.1.1.45
   H2O + 4-Fluoromuconolactone <=> 2 H(+) + maleylacetate + fluoride  (intracellular)
   Genes: BCIN_08g05580 or BCIN_05g01120